Pathway: Cyanoamino acid metabolism - Candidatus Tyloplasma litorale
KEGG pathway tll00460
Organism: Candidatus Tyloplasma litorale (Prokaryotes > Bacteria > Mycoplasmatota > Tyloplasma)
Derived from the reference map by orthology, which does not show that the pathway is active here.
Only part of this genome's gene assignments is listed here.
Class: Metabolism > Metabolism of other amino acids

Reactions
  L-Aspartate => L-Asparagine. ATP + L-Aspartate + Ammonia <=> AMP + Diphosphate + L-Asparagine (R00483, EC 6.3.1.1). Catalysed by aspartate--ammonia ligase: TYPL_0580.
  Glycine <=> L-Serine. 5,10-Methylenetetrahydrofolate + Glycine + H2O <=> Tetrahydrofolate + L-Serine (R00945, EC 2.1.2.1). Catalysed by glycine hydroxymethyltransferase: glyA (TYPL_4940).
